Pathway: Biosynthesis of various plant secondary metabolites - Paraconexibacter sp. AEG42_29
KEGG pathway parq00999
Organism: Paraconexibacter sp. AEG42_29 (Prokaryotes > Bacteria > Actinomycetota > Paraconexibacter)
Derived from the reference map by orthology, which does not show that the pathway is active here.
Only part of this genome's gene assignments is listed here.
Class: Metabolism > Biosynthesis of other secondary metabolites

Reactions
L-Methionine => S-Adenosyl-L-methionine. Orthophosphate + Diphosphate + S-Adenosyl-L-methionine <=> ATP + L-Methionine + H2O (R00177, EC 2.5.1.6). Catalysed by S-adenosylmethionine synthetase: metK (DSM112329_02202).
3-Dehydroshikimate => 3,5-Dehydroshikimate. 3-Dehydroshikimate + NADP+ <=> 3,5-Dehydroshikimate + NADPH + H+ (R12885, EC 1.1.1.25). Catalysed by shikimate dehydrogenase: aroE (DSM112329_03111).
